AA71G00021 targets
Aethionema arabicum, PlantRegMap

Method: promoter motif matches that lie in conserved elements or pass the FunTFBS conservation filter

Targets with a functional binding site (FunTFBS) (7):
AA102G00231, AA26G00467, AA63G00033, AA5G00007, AA2G00108, AA55G00062, AA39G00679

Targets with a motif in a conserved element (105):
AA3G00216, AA29G00226, AA32G00095, AA30G00267, AA1G00051, AA96G00065, AA40G00542, AA61G00588, AA12G00188, AA26G00401, AA102G00033, AA57G00162, AA53G00504, AA57G00052, AA31G00885, AA19G00330, AA10G00364, AA8G00063, AA2G00224, AA26G00303, AA21G00098, AA320G00005, AA31G00755, AA23G00087, AA43G00038,
AA44G00389, AA47G00011, AA32G01173, AA57G00142, AA18G00086, AA39G00026, AA168G00004, AA40G00482, AA31G00541, AA10G00284, AA53G00658, AA18G00054, AA54G00329, AA1G00003, AA63G00032, AA36G00055, AA4G00307, AA4G00061, AA9G00085, AA31G00779, AA102G00066, AA2G00072, AA4G00115, AA7G00066, AA10G00146,
AA39G00422, AA4G00306, AA511G00001, AA21G00242, AA52G00057, AA26G00041, AA21G00188, AA33G00010, AA10G00101, AA18G00119, AA44G00442, AA26G00304, AA16G00067, AA26G00403, AA31G00368, AA29G00319, AA26G00040, AA19G00358, AA93G00074, AA31G00020, AA39G00102, AA61G00575, AA25G00147, AA61G00281, AA15G00178,
AA96G00087, AA44G00388, AA31G00166, AA97G00028, AA47G00004, AA39G00414, AA26G00800, AA39G00098, AA25G00146, AA19G00331, AA22G00052, AA53G00455, AA46G00117, AA18G00234, AA111G00006, AA26G00331, AA31G00426, AA63G00055, AA4G00336, AA15G00296, AA10G00285, AA35G00063, AA10G00018, AA27G00066, AA6G00256,
AA55G00032, AA347G00008, AA10G00412, AA4G00320, AA10G00473
